Prephenate biosynthesis in [Clostridium] leptum DSM 753

Class: Metabolic intermediate biosynthesis. Proteins placed by automatic annotation (unreviewed entries).

Sub-pathway: prephenate from chorismate
Step 1 of 1: chorismate mutase (EC 5.4.99.5); prephenate dehydratase (EC 4.2.1.51). Genes: CH238_04190 (A7VYR2)
  chorismate = prephenate [RHEA:13897]
  prephenate + H(+) = 3-phenylpyruvate + CO2 + H2O [RHEA:21648]
